A KEGG organism pathway
Organism: Candidatus Electrothrix aestuarii (Prokaryotes > Bacteria > Thermodesulfobacteriota > Electrothrix)
The steps and any description are KEGG's general ones. This genome's genes are matched to them by orthology.
Only part of this genome's gene assignments is listed here.

Genes:
- Q3M24_00215: sigma-70 family RNA polymerase sigma factor [K03086]
- rpoN (Q3M24_05815): RNA polymerase sigma-54 factor [K03092]

The pathway described above: Flagellar assembly - Candidatus Electrothrix aestuarii
KEGG pathway eaj02040
Class: Cellular Processes > Cell motility
